Organism: Neolentinus lepideus HHB14362 ss-1. Proteins placed by automatic annotation (unreviewed entries).

Sub-pathway: N-acetyl-alpha-D-glucosamine 1-phosphate from alpha-D-glucosamine 6-phosphate (route I)
Step 1 of 2: glucosamine-phosphate N-acetyltransferase (EC 2.3.1.4). Genes: NEOLEDRAFT_1113863 (A0A165T192)
  D-glucosamine 6-phosphate + acetyl-CoA = N-acetyl-D-glucosamine 6-phosphate + CoA + H(+) [RHEA:10292]
Step 2 of 2: phosphoacetylglucosamine mutase (EC 5.4.2.3). Genes: NEOLEDRAFT_1126162 (A0A165W2H4)
  N-acetyl-alpha-D-glucosamine 1-phosphate = N-acetyl-D-glucosamine 6-phosphate [RHEA:23804]

Sub-pathway: alpha-D-glucosamine 6-phosphate from D-fructose 6-phosphate
Step 1 of 1: glutamine--fructose-6-phosphate transaminase (isomerizing) (EC 2.6.1.16). Genes: NEOLEDRAFT_1136099 (A0A165RD31)
  D-fructose 6-phosphate + L-glutamine = D-glucosamine 6-phosphate + L-glutamate [RHEA:13237]

Not placed at a step:
Other members. Genes: NEOLEDRAFT_1094463 (A0A165S2R3)

Pathway: UDP-N-acetyl-alpha-D-glucosamine biosynthesis (nucleotide-sugar biosynthesis) in Neolentinus lepideus HHB14362 ss-1.
